Organism: Weeksella virosa DSM 16922, genome GCF_000189415.1 (Bacteroidota); 21 of 21 orthologous groups of one pathway present.

- RpsA, Ribosomal protein S1 (COG0539): WEEVI_RS03985 (WP_013597884.1, 604 aa)
- RpsB, Ribosomal protein S2 (COG0052): WEEVI_RS07925 (WP_013598629.1, 249 aa)
- RpsC, Ribosomal protein S3 (COG0092): WEEVI_RS07100 (WP_013598469.1, 240 aa)
- RpsD, Ribosomal protein S4 or related protein (COG0522): WEEVI_RS07215 (WP_013598493.1, 200 aa)
- RpsE, Ribosomal protein S5 (COG0098): WEEVI_RS07180 (WP_013598485.1, 173 aa)
- RpsF, Ribosomal protein S6 (COG0360): WEEVI_RS08135 (WP_013598671.1, 114 aa)
- RpsG, Ribosomal protein S7 (COG0049): WEEVI_RS07055 (WP_013598460.1, 158 aa)
- RpsH, Ribosomal protein S8 (COG0096): WEEVI_RS07165 (WP_013598482.1, 133 aa)
- RpsI, Ribosomal protein S9 (COG0103): WEEVI_RS07920 (WP_013598628.1, 128 aa)
- RpsJ, Ribosomal protein S10 (COG0051): WEEVI_RS07065 (WP_013598462.1, 101 aa)
- RpsK, Ribosomal protein S11 (COG0100): WEEVI_RS07210 (WP_013598492.1, 129 aa)
- RpsL, Ribosomal protein S12 (COG0048): WEEVI_RS07050 (WP_013598459.1, 127 aa)
- RpsM, Ribosomal protein S13 (COG0099): WEEVI_RS07205 (WP_013598491.1, 125 aa)
- RpsN, Ribosomal protein S14 (COG0199): WEEVI_RS07135 (WP_013598476.1, 89 aa)
- RpsO, Ribosomal protein S15P/S13E (COG0184): WEEVI_RS09285 (WP_013598882.1, 89 aa)
- RpsP, Ribosomal protein S16 (COG0228): WEEVI_RS04315 (WP_041942070.1, 177 aa)
- RpsQ, Ribosomal protein S17 (COG0186): WEEVI_RS07115 (WP_041942308.1, 85 aa)
- RpsR, Ribosomal protein S18 (COG0238): WEEVI_RS08140 (WP_013598672.1, 100 aa)
- RpsS, Ribosomal protein S19 (COG0185): WEEVI_RS07090 (WP_013598467.1, 92 aa)
- RpsT, Ribosomal protein S20 (COG0268): WEEVI_RS03815 (WP_013597849.1, 84 aa)
- RpsU, Ribosomal protein S21 (COG0828): WEEVI_RS03730 (WP_013597836.1, 64 aa)

Pathway or system: Ribosome 30S subunit.
